Organism: Streptomyces lasalocidi. Proteins placed by automatic annotation (unreviewed entries).

Member: dTDP-4-dehydrorhamnose 3,5-epimerase (EC 5.1.3.13). Genes: rfbC (E4U91_26315, A0A4U5WRC9)
  dTDP-4-dehydro-6-deoxy-alpha-D-glucose = dTDP-4-dehydro-beta-L-rhamnose [RHEA:16969]
Other members. Genes: E4U91_32470 (A0A4U5WQ25)

Pathway: dTDP-L-rhamnose biosynthesis (carbohydrate biosynthesis) in Streptomyces lasalocidi.
